Organism: Ceratophyllum demersum
Source: MapMan bin assignment (PLAZA 5.0)

Genes assigned to this bin (1):
- CDE05G0007

MapMan bin: Lipid metabolism > lipid degradation > sphingolipid degradation > sphingosine kinase
Identifier: 5.7.5.3
Parent bin: Lipid metabolism > lipid degradation > sphingolipid degradation
